Tetrapyrrole biosynthesis I

Organism: Corchorus olitorius
Source: Plant Reactome R-COL-4827054; GO: tetrapyrrole biosynthetic process (GO:0033014)

Inferred computationally, by protein orthology, from the curated rice pathway; names of forms and residue numbers follow that pathway's proteins.

Parent pathway: Cofactor biosyntheses

Steps in order:

(1) porphobilinogen synthase
2 5-amino-levulinate → PBG + 2 H2O
Location: plastid stroma
Catalyst: A0A1R3I7Y4, porphobilinogen synthase activity (EC 4.2.1.24)
Where:
  5-amino-levulinate = 5-ammoniolevulinate
  PBG = porphobilinogen(1-)
Next: step 2

(2) hydroxymethylbilane synthase
4 PBG + H2O → 4 NH3 + HMBL
Location: plastid stroma
Catalyst: A0A1R3GWW3, hydroxymethylbilane synthase activity (EC 2.5.1.61)
Where:
  HMBL = preuroporphyrinogen(8-)
Next: step 3

(3) uroporphyrinogen-III synthase
HMBL → H2O + uroporphyrinogen-III
Location: plastid stroma
Catalyst: A0A1R3HX77, uroporphyrinogen-III synthase activity (EC 4.2.1.75)

Genes (3): A0A1R3GWW3, A0A1R3HX77, A0A1R3I7Y4